Pathway: Pyruvate metabolism - Halorhodospira halochloris
KEGG pathway hhk00620
Organism: Halorhodospira halochloris (Prokaryotes > Bacteria > other Gammaproteobacteria > Halorhodospira)
The steps and any description are KEGG's general ones. This genome's genes are matched to them by orthology.
Class: Metabolism > Carbohydrate metabolism

Pyruvate oxidation, pyruvate => acetyl-CoA (module M00307, complete in this genome)
(1) Pyruvate + Thiamin diphosphate => 2-(alpha-Hydroxyethyl)thiamine diphosphate. Pyruvate + Thiamin diphosphate <=> 2-(alpha-Hydroxyethyl)thiamine diphosphate + CO2 (R00014, EC 1.2.4.1). Catalysed by pyruvate dehydrogenase E1 component: aceE (HH1059_24590).
(2) 2-(alpha-Hydroxyethyl)thiamine diphosphate + Enzyme N6-(lipoyl)lysine <=> [Dihydrolipoyllysine-residue acetyltransferase] S-acetyldihydrolipoyllysine + Thiamin diphosphate (R03270, EC 1.2.4.1). Catalysed by pyruvate dehydrogenase E1 component: aceE.
(3) [Dihydrolipoyllysine-residue acetyltransferase] S-acetyldihydrolipoyllysine <=> Acetyl-CoA + Enzyme N6-(dihydrolipoyl)lysine. Acetyl-CoA + Enzyme N6-(dihydrolipoyl)lysine <=> CoA + [Dihydrolipoyllysine-residue acetyltransferase] S-acetyldihydrolipoyllysine (R02569, EC 2.3.1.12). Catalysed by pyruvate dehydrogenase E2 component (dihydrolipoyllysine-residue acetyltransferase): HH1059_24580.
* Alternative to steps 1-3: Pyruvate => Acetyl-CoA. Pyruvate + CoA + NAD+ <=> Acetyl-CoA + CO2 + NADH + H+ (R00209, EC 1.2.1.104). Catalysed by pyruvate dehydrogenase E1 component: aceE; dihydrolipoyl dehydrogenase: lpdG (HH1059_01080), HH1059_19430, lpdA (HH1059_24570); pyruvate dehydrogenase E2 component (dihydrolipoyllysine-residue acetyltransferase): HH1059_24580. Alternatively: 2 Reduced ferredoxin + Acetyl-CoA + CO2 + 2 H+ <=> 2 Oxidized ferredoxin + Pyruvate + CoA (R01196, EC 1.2.7.1). Catalysed by pyruvate-ferredoxin/flavodoxin oxidoreductase: HH1059_07950. Alternatively: Pyruvate + CoA + Oxidized flavodoxin <=> Acetyl-CoA + CO2 + Reduced flavodoxin (R10866, EC 1.2.8.1). Catalysed by pyruvate-ferredoxin/flavodoxin oxidoreductase: HH1059_07950.
(4) Enzyme N6-(dihydrolipoyl)lysine <=> Enzyme N6-(lipoyl)lysine. Enzyme N6-(dihydrolipoyl)lysine + NAD+ <=> Enzyme N6-(lipoyl)lysine + NADH + H+ (R07618, EC 1.8.1.4). Catalysed by dihydrolipoyl dehydrogenase: lpdG, HH1059_19430, lpdA.

Phosphate acetyltransferase-acetate kinase pathway, acetyl-CoA => acetate (module M00579, complete in this genome)
(1) Acetyl-CoA <=> Acetyl phosphate. Acetyl-CoA + Orthophosphate <=> CoA + Acetyl phosphate (R00230, EC 2.3.1.8). Catalysed by phosphate acetyltransferase: HH1059_17910.
(2) Acetyl phosphate <=> Acetate. ATP + Acetate <=> ADP + Acetyl phosphate (R00315, EC 2.7.2.1). Catalysed by acetate kinase: ackA (HH1059_17900).

CAM (Crassulacean acid metabolism), dark (module M00168, complete in this genome)
(1) Phosphoenolpyruvate + CO2 => Oxaloacetate. Orthophosphate + Oxaloacetate <=> H2O + Phosphoenolpyruvate + CO2 (R00345, EC 4.1.1.31). Catalysed by phosphoenolpyruvate carboxylase: ppc_1 (HH1059_01660), ppc_2 (HH1059_13220).
(2) Oxaloacetate <=> (S)-Malate. (S)-Malate + NAD+ <=> Oxaloacetate + NADH + H+ (R00342, EC 1.1.1.37). Catalysed by malate dehydrogenase: mdh (HH1059_21990).

Further reactions
* (S)-Malate <=> Pyruvate + CO2. (S)-Malate + NADP+ <=> Pyruvate + CO2 + NADPH + H+ (R00216, EC 1.1.1.40). Catalysed by malate dehydrogenase (oxaloacetate-decarboxylating)(NADP+): maeB (HH1059_24460).
* Pyruvate <=> Phosphoenolpyruvate. ATP + Pyruvate + H2O <=> AMP + Phosphoenolpyruvate + Orthophosphate (R00199, EC 2.7.9.2). Catalysed by pyruvate, water dikinase: ppsA (HH1059_06970).
* Phosphoenolpyruvate => Pyruvate. ATP + Pyruvate <=> ADP + Phosphoenolpyruvate (R00200, EC 2.7.1.40). Catalysed by pyruvate kinase: HH1059_10050, pykA (HH1059_24610).
* Acetyl phosphate => Acetate. Acetyl phosphate + H2O <=> Acetate + Orthophosphate (R00317, EC 3.6.1.7). Catalysed by acylphosphatase: acyP (HH1059_04790).
* Acetate <=> Acetyl adenylate. ATP + Acetate <=> Diphosphate + Acetyl adenylate (R00316, EC 6.2.1.1). Catalysed by acetyl-CoA synthetase: acsA (HH1059_15310), acsA2 (HH1059_09480).
* Acetyl adenylate <=> Acetyl-CoA. Acetyl adenylate + CoA <=> AMP + Acetyl-CoA (R00236, EC 6.2.1.1). Catalysed by acetyl-CoA synthetase: acsA, acsA2.
* Acetyl-CoA => Acetoacetyl-CoA. 2 Acetyl-CoA <=> CoA + Acetoacetyl-CoA (R00238, EC 2.3.1.9). Catalysed by acetyl-CoA C-acetyltransferase: thlA (HH1059_14770).
* Acetyl-CoA => (R)-2-Hydroxybutane-1,2,4-tricarboxylate. Acetyl-CoA + H2O + 2-Oxoglutarate <=> (R)-2-Hydroxybutane-1,2,4-tricarboxylate + CoA (R00271, EC 2.3.3.14). Catalysed by homocitrate synthase NifV: HH1059_12130.
* Acetyl-CoA => (S)-Malate. (S)-Malate + CoA <=> Acetyl-CoA + H2O + Glyoxylate (R00472, EC 2.3.3.9). Catalysed by malate synthase: glcB (HH1059_02080).
* Pyruvate => Oxaloacetate. ATP + Pyruvate + HCO3- <=> ADP + Orthophosphate + Oxaloacetate (R00344, EC 6.4.1.1). Catalysed by pyruvate carboxylase: pycA (HH1059_19800).
* Acetyl-CoA => Malonyl-CoA. ATP + Acetyl-CoA + HCO3- <=> ADP + Orthophosphate + Malonyl-CoA (R00742, EC 6.4.1.2). Catalysed by acetyl-CoA carboxylase, biotin carboxylase subunit: HH1059_01260; acetyl-CoA carboxylase carboxyl transferase subunit alpha: accA (HH1059_07780); acetyl-CoA carboxylase carboxyl transferase subunit beta: accD (HH1059_10250); acetyl-CoA carboxylase biotin carboxyl carrier protein: HH1059_01250.
* Acetyl-CoA => alpha-Isopropylmalate. alpha-Isopropylmalate + CoA <=> Acetyl-CoA + 3-Methyl-2-oxobutanoic acid + H2O (R01213, EC 2.3.3.13). Catalysed by 2-isopropylmalate synthase: leuA (HH1059_04860).
* Phosphoenolpyruvate => Pyruvate. Nucleoside triphosphate + Pyruvate <=> NDP + Phosphoenolpyruvate (R02320, EC 2.7.1.40). Catalysed by pyruvate kinase: HH1059_10050, pykA.
* Oxaloacetate <=> Phosphoenolpyruvate. GTP + Oxaloacetate <=> GDP + Phosphoenolpyruvate + CO2 (R00431, EC 4.1.1.32). Catalysed by phosphoenolpyruvate carboxykinase (GTP): pckG (HH1059_14650).
* Oxaloacetate <=> Phosphoenolpyruvate. ITP + Oxaloacetate <=> IDP + Phosphoenolpyruvate + CO2 (R00726, EC 4.1.1.32). Catalysed by phosphoenolpyruvate carboxykinase (GTP): pckG.
* (S)-Malate <=> Fumarate. (S)-Malate <=> Fumarate + H2O (R01082, EC 4.2.1.2). Catalysed by fumarate hydratase, class II: fumC (HH1059_15910).
* (R)-S-Lactoylglutathione => (R)-Lactate. (R)-S-Lactoylglutathione + H2O <=> Glutathione + (R)-Lactate (R01736, EC 3.1.2.6). Catalysed by hydroxyacylglutathione hydrolase: gloB (HH1059_06530).
* (R)-S-Lactoylglutathione <=> Methylglyoxal. (R)-S-Lactoylglutathione <=> Glutathione + Methylglyoxal (R02530, EC 4.4.1.5). Catalysed by lactoylglutathione lyase: HH1059_15170.

Modules complete in this genome
* Phosphate acetyltransferase-acetate kinase pathway, acetyl-CoA => acetate (M00579)
* CAM (Crassulacean acid metabolism), dark (M00168)
* Pyruvate oxidation, pyruvate => acetyl-CoA (M00307)
